Col4a5
Organism: Mus musculus (translated from human by orthology)
Identifier: Q63ZW6
Protein name: Collagen alpha-5(IV) chain

Regulation collected from pathway and interaction resources:
- Vwf acts on Col4a5 [Cellinker; PMID 19286885]
- E2f4 (Transcription factor E2F4) regulates transcription of Col4a5 [HTRIdb; PMID 17531812]
- Binding partners, no direction known: Fbln2 [HPRD, SPIKE; PMID 7500359, 16713569]; Matn2 [HPRD, SPIKE; PMID 12180907, 16713569]; Rnf10 [HPRD, SPIKE; PMID 16169070]